# Chlorocyclohexane and chlorobenzene degradation - Rhodococcus erythropolis CCM2595
KEGG pathway rey00361
Organism: Rhodococcus erythropolis CCM2595 (Prokaryotes > Bacteria > Actinomycetota > Rhodococcus)
Genes are placed on KEGG's reference pathway by orthology. The organism may not use every step.
Class: Metabolism > Xenobiotics biodegradation and metabolism

Reactions:
* 2-Chloromaleylacetate => 2-Maleylacetate. 2-Chloromaleylacetate + NADH <=> 2-Maleylacetate + NAD+ + Cl- (R05355, EC 1.3.1.32). Catalysed by maleylacetate reductase: O5Y_03880, O5Y_27865.
* 1,3,4,6-Tetrachloro-1,4-cyclohexadiene => 2,4,5-Trichloro-2,5-cyclohexadiene-1-ol. 1,3,4,6-Tetrachloro-1,4-cyclohexadiene + H2O <=> 2,4,5-Trichloro-2,5-cyclohexadiene-1-ol + Hydrochloric acid (R05369, EC 3.8.1.5). Catalysed by haloalkane dehalogenase: O5Y_05410.
* 2,4,5-Trichloro-2,5-cyclohexadiene-1-ol => 2,5-Dichloro-2,5-cyclohexadiene-1,4-diol. 2,4,5-Trichloro-2,5-cyclohexadiene-1-ol + H2O <=> 2,5-Dichloro-2,5-cyclohexadiene-1,4-diol + Hydrochloric acid (R05370, EC 3.8.1.5). Catalysed by haloalkane dehalogenase: O5Y_05410.
* 2,5-Dichloro-carboxymethylenebut-2-en-4-olide => 2,5-Dichloro-4-oxohex-2-enedioate. 2,5-Dichloro-carboxymethylenebut-2-en-4-olide + H2O <=> 2,5-Dichloro-4-oxohex-2-enedioate (R06835, EC 3.1.1.45). Catalysed by carboxymethylenebutenolidase: O5Y_01500, O5Y_25140, O5Y_26015.
* 2,5-Dichloro-4-oxohex-2-enedioate => 2-Chloro-3-oxoadipate. 2,5-Dichloro-4-oxohex-2-enedioate + 2 NADH + 2 H+ <=> 2-Chloro-3-oxoadipate + Hydrochloric acid + 2 NAD+ (R06848, EC 1.3.1.32). Catalysed by maleylacetate reductase: O5Y_03880, O5Y_27865.
* Chloroacetic acid => Glycolate. Chloroacetic acid + H2O <=> Glycolate + Hydrochloric acid (R05287, EC 3.8.1.2, 3.8.1.3). Catalysed by 2-haloacid dehalogenase: O5Y_28600; haloacetate dehalogenase: O5Y_27250.
* cis-2-Chloro-4-carboxymethylenebut-2-en-1,4-olide => 2-Chloromaleylacetate. cis-2-Chloro-4-carboxymethylenebut-2-en-1,4-olide + H2O <=> 2-Chloromaleylacetate (R05511, EC 3.1.1.45). Catalysed by carboxymethylenebutenolidase: O5Y_01500, O5Y_25140, O5Y_26015.
* trans-4-Carboxymethylenebut-2-en-4-olide => 2-Maleylacetate. trans-4-Carboxymethylenebut-2-en-4-olide + H2O <=> 2-Maleylacetate (R06838, EC 3.1.1.45). Catalysed by carboxymethylenebutenolidase: O5Y_01500, O5Y_25140, O5Y_26015.
* 4-Chlorocatechol => 3-Chloro-cis,cis-muconate. 4-Chlorocatechol + Oxygen <=> 3-Chloro-cis,cis-muconate (R04258, EC 1.13.11.1). Catalysed by catechol 1,2-dioxygenase: O5Y_25770.
* cis-4-Carboxymethylenebut-2-en-4-olide => 2-Maleylacetate. cis-4-Carboxymethylenebut-2-en-4-olide + H2O <=> 2-Maleylacetate (R03893, EC 3.1.1.45). Catalysed by carboxymethylenebutenolidase: O5Y_01500, O5Y_25140, O5Y_26015.
* 3-Chloro-cis,cis-muconate => Protoanemonin. 3-Chloro-cis,cis-muconate <=> Protoanemonin + Hydrochloric acid + CO2 (R05390, EC 5.5.1.1). Catalysed by muconate cycloisomerase: O5Y_25765.
* Protoanemonin => cis-Acetylacrylate. Protoanemonin + H2O <=> cis-Acetylacrylate (R05510, EC 3.1.1.45). Catalysed by carboxymethylenebutenolidase: O5Y_01500, O5Y_25140, O5Y_26015.
* beta-1,2,3,4,5,6-Hexachlorocyclohexane => beta-2,3,4,5,6-Pentachlorocyclohexanol. beta-1,2,3,4,5,6-Hexachlorocyclohexane + H2O <=> beta-2,3,4,5,6-Pentachlorocyclohexanol + Hydrochloric acid (R07669, EC 3.8.1.5). Catalysed by haloalkane dehalogenase: O5Y_05410.
* beta-2,3,4,5,6-Pentachlorocyclohexanol => beta-2,3,5,6-Tetrachloro-1,4-cyclohexanediol. beta-2,3,4,5,6-Pentachlorocyclohexanol + H2O <=> beta-2,3,5,6-Tetrachloro-1,4-cyclohexanediol + Hydrochloric acid (R07670, EC 3.8.1.5). Catalysed by haloalkane dehalogenase: O5Y_05410.
* Tetrachlorocatechol => Tetrachloro-cis,cis-muconate. Tetrachlorocatechol + Oxygen <=> Tetrachloro-cis,cis-muconate (R09134, EC 1.13.11.1). Catalysed by catechol 1,2-dioxygenase: O5Y_25770.
* 2,3,5-Trichlorodienelactone => 2,3,5-Trichloromaleylacetate. 2,3,5-Trichlorodienelactone + H2O <=> 2,3,5-Trichloromaleylacetate (R09136, EC 3.1.1.45). Catalysed by carboxymethylenebutenolidase: O5Y_01500, O5Y_25140, O5Y_26015.
* 2,3,5-Trichloromaleylacetate => 2,4-Dichloro-3-oxoadipate. 2,3,5-Trichloromaleylacetate + 2 NADH + 2 H+ <=> 2,4-Dichloro-3-oxoadipate + 2 NAD+ + Hydrochloric acid (R09137, EC 1.3.1.32). Catalysed by maleylacetate reductase: O5Y_03880, O5Y_27865.
* 2,3,5-Trichloromaleylacetate => 2,4-Dichloro-3-oxoadipate. 2,3,5-Trichloromaleylacetate + 2 NADPH + 2 H+ <=> 2,4-Dichloro-3-oxoadipate + 2 NADP+ + Hydrochloric acid (R09138, EC 1.3.1.32). Catalysed by maleylacetate reductase: O5Y_03880, O5Y_27865.
